Sesquiterpenoid and triterpenoid biosynthesis in Cupriavidus pinatubonensis (strain JMP134 / LMG 1197)
Subsystem of Path2Models BMID000000141901, a genome-scale metabolic model of Cupriavidus pinatubonensis (strain JMP134 / LMG 1197). It holds 5 reactions and 5 genes.
The model assigns no subsystems; reactions are grouped by the KEGG pathway of their KEGG reaction, so a group may be only a fragment of its pathway. Arrows are two-way because the pipeline did not curate directions.

reaction | equation | compartment | EC | gene rule | PMID
MNXR59177_i: farnesyl-diphosphate:farnesyl-diphosphate farnesyltransferase | 2 Farnesyl diphosphate <-> diphosphate(3-) + presqualene diphosphate | intracellular | 2.5.1.-, 2.5.1.103, 2.5.1.21, 2.5.1.96 | Reut_A3084 or MetaCyc_GIW3_5030_MONOMER or MetaCyc_GIW3_1385_MONOMER or MetaCyc_GIW3_3137_MONOMER | -
MNXR8602_i: presqualene-diphosphate diphosphate-lyase (reducing, squalene-forming) | H(+) + presqualene diphosphate + NADPH <-> diphosphate(3-) + squalene + NADP(+) | intracellular | 1.3.1.-, 1.3.1.96, 2.5.1.21 | Reut_A3084 or MetaCyc_GIW3_5030_MONOMER or MetaCyc_GIW3_1385_MONOMER or MetaCyc_GIW3_3137_MONOMER | -
MNXR4898_i: squalene,NADPH:oxygen oxidoreductase (2,3-epoxidizing) | H(+) + squalene + dioxygen + NADPH <-> (S)-2,3-epoxysqualene + H2O + NADP(+) | intracellular | 1.14.13.132, 1.14.99.7 | - | -
MNXR7569_i: squalene mutase (cyclizing) | squalene <-> hop-22(29)-ene | intracellular | 5.4.99.17 | Reut_B4954 | -
MNXR7570_i: squalene mutase (cyclizing) | H2O + squalene <-> hopan-22-ol | intracellular | 4.2.1.129, 5.4.99.17 | Reut_B4954 | -

Genes: Reut_A3084, MetaCyc_GIW3_5030_MONOMER, MetaCyc_GIW3_1385_MONOMER, MetaCyc_GIW3_3137_MONOMER, Reut_B4954